Pathway: Glyoxylate and dicarboxylate metabolism - Shinella sp. HZN7
KEGG pathway shz00630
Organism: Shinella sp. HZN7 (Prokaryotes > Bacteria > Alphaproteobacteria > Shinella)
Genes are placed on KEGG's reference pathway by orthology. The organism may not use every step.
Class: Metabolism > Carbohydrate metabolism

[Glyoxylate cycle (module M00012, complete in this genome)]
Step 1: Acetyl-CoA + Oxaloacetate <=> Citrate. Citrate + CoA <=> Acetyl-CoA + H2O + Oxaloacetate (R00351, EC 2.3.3.1). Catalysed by citrate synthase: shn_08640.
Step 2: Citrate <=> cis-Aconitate. Citrate <=> cis-Aconitate + H2O (R01325, EC 4.2.1.3). Catalysed by aconitate hydratase: shn_19495, shn_28395.
Step 3: cis-Aconitate <=> Isocitrate. Isocitrate <=> cis-Aconitate + H2O (R01900, EC 4.2.1.3). Catalysed by aconitate hydratase: shn_19495, shn_28395.
Step 4: Isocitrate => Glyoxylate. Isocitrate <=> Succinate + Glyoxylate (R00479, EC 4.1.3.1). Catalysed by isocitrate/methylisocitrate lyase: shn_01860.
Step 5: Acetyl-CoA + Glyoxylate <=> (S)-Malate. (S)-Malate + CoA <=> Acetyl-CoA + H2O + Glyoxylate (R00472, EC 2.3.3.9). Catalysed by malate synthase: shn_20250.
Step 6: (S)-Malate <=> Oxaloacetate. (S)-Malate + NAD+ <=> Oxaloacetate + NADH + H+ (R00342, EC 1.1.1.37). Catalysed by malate dehydrogenase: shn_18640.

[Propanoyl-CoA metabolism, propanoyl-CoA => succinyl-CoA (module M00741, complete in this genome)]
Step 1: Propanoyl-CoA => (S)-Methylmalonyl-CoA. ATP + Propanoyl-CoA + HCO3- <=> ADP + Orthophosphate + (S)-Methylmalonyl-CoA (R01859, EC 6.4.1.3). Catalysed by propionyl-CoA carboxylase alpha subunit: shn_26790; propionyl-CoA carboxylase beta subunit: shn_26800; acetyl-CoA/propionyl-CoA/long-chain acyl-CoA carboxylase, biotin carboxylase, biotin carboxyl carrier protein: shn_23760.
Step 2: (S)-Methylmalonyl-CoA => (R)-Methylmalonyl-CoA. (R)-Methylmalonyl-CoA <=> (S)-Methylmalonyl-CoA (R02765, EC 5.1.99.1). Catalysed by methylmalonyl-CoA/ethylmalonyl-CoA epimerase: shn_26780.
Step 3: (R)-Methylmalonyl-CoA <=> Succinyl-CoA (R00833, EC 5.4.99.2). Catalysed by methylmalonyl-CoA mutase: shn_26785.

[Further reactions]
* Acetyl-CoA => Acetoacetyl-CoA. 2 Acetyl-CoA <=> CoA + Acetoacetyl-CoA (R00238, EC 2.3.1.9). Catalysed by acetyl-CoA C-acetyltransferase: shn_00695, shn_04140, shn_19355, shn_20360, shn_32710.
* Acetoacetyl-CoA => (R)-3-Hydroxybutanoyl-CoA. (R)-3-Hydroxybutanoyl-CoA + NADP+ <=> Acetoacetyl-CoA + NADPH + H+ (R01977, EC 1.1.1.36). Catalysed by acetoacetyl-CoA reductase: shn_19360, shn_20365, shn_22110.
* (2S)-Ethylmalonyl-CoA <=> (2R)-Ethylmalonyl-CoA (R09979, EC 5.1.99.1). Catalysed by methylmalonyl-CoA/ethylmalonyl-CoA epimerase: shn_26780.
* 2-Phosphoglycolate => Glycolate. 2-Phosphoglycolate + H2O <=> Glycolate + Orthophosphate (R01334, EC 3.1.3.18). Catalysed by phosphoglycolate phosphatase: shn_03705, shn_09030, shn_09990.
* Glycolate + Oxygen <=> Glyoxylate + Hydrogen peroxide (R00475, EC 1.1.3.15). Catalysed by glycolate dehydrogenase FAD-linked subunit: shn_03545; glycolate dehydrogenase FAD-binding subunit: shn_03550; glycolate dehydrogenase iron-sulfur subunit: shn_03555.
* Hydrogen peroxide => Oxygen. 2 Hydrogen peroxide <=> Oxygen + 2 H2O (R00009, EC 1.11.1.6). Catalysed by catalase: shn_29940.
* Glycine => L-Serine. 5,10-Methylenetetrahydrofolate + Glycine + H2O <=> Tetrahydrofolate + L-Serine (R00945, EC 2.1.2.1). Catalysed by glycine hydroxymethyltransferase: glyA (shn_06610), shn_26070.
* Hydroxypyruvate => D-Glycerate. D-Glycerate + NAD+ <=> Hydroxypyruvate + NADH + H+ (R01388, EC 1.1.1.26, 1.1.1.81). Catalysed by glyoxylate reductase: shn_20795; glyoxylate/hydroxypyruvate reductase: shn_21145.
* Hydroxypyruvate => D-Glycerate. D-Glycerate + NADP+ <=> Hydroxypyruvate + NADPH + H+ (R01392, EC 1.1.1.79, 1.1.1.81). Catalysed by glyoxylate/hydroxypyruvate reductase: shn_21145.
* Glycine => Ammonia. Glycine + Tetrahydrofolate + NAD+ <=> 5,10-Methylenetetrahydrofolate + Ammonia + CO2 + NADH + H+ (R01221, EC 1.4.1.27). Catalysed by glycine cleavage system P protein (glycine dehydrogenase): shn_09060; dihydrolipoyl dehydrogenase: shn_09735, shn_18595, shn_22410, shn_32685; glycine cleavage system T protein (aminomethyltransferase): gcvT (shn_09050), shn_11250; glycine cleavage system H protein: shn_09055.
* Glyoxylate => 2-Hydroxy-3-oxopropanoate. 2 Glyoxylate <=> 2-Hydroxy-3-oxopropanoate + CO2 (R00013, EC 4.1.1.47). Catalysed by tartronate-semialdehyde synthase: shn_20660.
* Formate <=> CO2. Formate + NAD+ <=> H+ + CO2 + NADH (R00519, EC 1.17.1.9). Catalysed by formate dehydrogenase: shn_27615; formate dehydrogenase major subunit: shn_19075; formate dehydrogenase iron-sulfur subunit: shn_19065; formate dehydrogenase subunit delta: shn_19085; formate dehydrogenase subunit gamma: shn_19060.
* Glycolate <=> Glyoxylate. Glycolate + NADP+ <=> Glyoxylate + NADPH + H+ (R00465, EC 1.1.1.79). Catalysed by glyoxylate/hydroxypyruvate reductase: shn_21145.
* Glycolate => Glyoxylate. Glycolate + Acceptor <=> Glyoxylate + Reduced acceptor (R00476, EC 1.1.99.14). Catalysed by glycolate dehydrogenase FAD-linked subunit: shn_03545; glycolate dehydrogenase FAD-binding subunit: shn_03550; glycolate dehydrogenase iron-sulfur subunit: shn_03555.
* Glycolate <=> Glyoxylate. Glycolate + NAD+ <=> Glyoxylate + NADH + H+ (R00717, EC 1.1.1.26). Catalysed by glyoxylate reductase: shn_20795.
* L-Glutamate => L-Glutamine. ATP + L-Glutamate + Ammonia <=> ADP + Orthophosphate + L-Glutamine (R00253, EC 6.3.1.2). Catalysed by glutamine synthetase: shn_01835, shn_05700, shn_08760, shn_11950, shn_19215, shn_23615, shn_24885, shn_32320.
* Hydroxypyruvate <=> 2-Hydroxy-3-oxopropanoate (R01394, EC 5.3.1.22). Catalysed by hydroxypyruvate isomerase: shn_20665.
* D-Glycerate <=> 2-Hydroxy-3-oxopropanoate. D-Glycerate + NAD+ <=> 2-Hydroxy-3-oxopropanoate + NADH + H+ (R01745, EC 1.1.1.60). Catalysed by 2-hydroxy-3-oxopropionate reductase: shn_20670.
* D-Glycerate <=> 2-Hydroxy-3-oxopropanoate. D-Glycerate + NADP+ <=> 2-Hydroxy-3-oxopropanoate + NADPH + H+ (R01747, EC 1.1.1.60). Catalysed by 2-hydroxy-3-oxopropionate reductase: shn_20670.
* D-Glycerate => 2-Phospho-D-glycerate. D-Glycerate + ATP <=> 2-Phospho-D-glycerate + ADP (R08572, EC 2.7.1.165). Catalysed by glycerate 2-kinase: shn_02845.
* Acetate => Acetyl-CoA. ATP + Acetate + CoA <=> AMP + Diphosphate + Acetyl-CoA (R00235, EC 6.2.1.1). Catalysed by acetyl-CoA synthetase: shn_18415, shn_19870.
* 4-Hydroxy-2-oxoglutarate <=> Pyruvate + Glyoxylate (R00470, EC 4.1.3.42). Catalysed by 2-dehydro-3-deoxyphosphogluconate aldolase / (4S)-4-hydroxy-2-oxoglutarate aldolase: shn_15720.
* N-Formylderivatives => Formate. N-Formyl-L-glutamate + H2O <=> Formate + L-Glutamate (R00525, EC 3.5.1.68). Catalysed by N-formylglutamate deformylase: shn_06940.
* N-Formylderivatives => Formate. 10-Formyltetrahydrofolate + H2O <=> Formate + Tetrahydrofolate (R00944, EC 3.5.1.10). Catalysed by formyltetrahydrofolate deformylase: shn_19610, shn_26060.

[Compounds on the reference map, across all species]
Oxygen; CO2; Ammonia; Pyruvate; Acetyl-CoA; L-Glutamate; 2-Oxoglutarate; Hydrogen peroxide; Acetate; Oxaloacetate; Glycine; Succinate; Glyoxylate; L-Aspartate; Formate; L-Glutamine; L-Serine; Succinyl-CoA; Propanoyl-CoA; Glycerone phosphate; Butanoyl-CoA; (S)-Malate; Citrate; Glycolate; Hydroxypyruvate; 3-Phospho-D-glycerate; Oxalate; D-Glycerate; Glycolaldehyde; Isocitrate; Oxalyl-CoA; Acetoacetyl-CoA; cis-Aconitate; meso-Tartaric acid; 2-Phospho-D-glycerate; (S)-Methylmalonyl-CoA; Formyl-CoA; Crotonoyl-CoA; Pentanoyl-CoA; (R,R)-Tartaric acid; Dihydroxyfumarate; 2-Phosphoglycolate; 4-Hydroxy-2-oxoglutarate; 2-Hydroxy-3-oxopropanoate; D-Ribulose 1,5-bisphosphate; (R)-Methylmalonyl-CoA; Ethylene glycol; Mesaconate; 3-Ethylmalate; 3-Oxalomalate; 3-Propylmalate; Formyl phosphate; 2-Hydroxy-3-oxoadipate; 2-Hydroxy-3-oxosuccinate; trans-2,3-Epoxysuccinate; (R)-3-Hydroxybutanoyl-CoA; L-threo-3-Methylaspartate; L-Malyl-CoA; Iminoaspartate; L-erythro-3-Methylmalyl-CoA; 2-Methylfumaryl-CoA; N-Formylderivatives; (2S)-Ethylmalonyl-CoA; (2S)-Methylsuccinyl-CoA; D-erythro-3-Hydroxyaspartate; (2R)-Ethylmalonyl-CoA; D-Ribulose 1-phosphate

[Modules complete in this genome]
* Glyoxylate cycle (M00012)
* Propanoyl-CoA metabolism, propanoyl-CoA => succinyl-CoA (M00741)
* Glycine cleavage system (M00621)

[Related pathways]
* Glycolysis / Gluconeogenesis; Citrate cycle (TCA cycle); Pentose phosphate pathway; Ascorbate and aldarate metabolism; Fatty acid degradation; Purine metabolism; Alanine, aspartate and glutamate metabolism; Glycine, serine and threonine metabolism; Cysteine and methionine metabolism; Pyruvate metabolism; Carbon fixation by Calvin cycle; Vitamin B6 metabolism; Nitrogen metabolism
